Mitosis

Organism: Leersia perrieri
Source: Plant Reactome R-LPE-9640713; GO: mitotic cell cycle (GO:0000278)

Inferred computationally, by protein orthology, from the curated rice pathway; names of forms and residue numbers follow that pathway's proteins.

Part of: Cell cycle
Child pathways:
- G1 phase (followed by: G1/S transition)
- G1/S transition (followed by: S phase)
- S phase

Participating genes (sub-pathways included) (60): FEN1, LPERR01G06240, LPERR01G08910, LPERR01G09230, LPERR01G15320, LPERR01G16320, LPERR01G22650, LPERR01G32400, LPERR01G33130, LPERR02G01590, LPERR02G15580, LPERR02G27470, LPERR02G28260, LPERR02G30050, LPERR03G02090, LPERR03G02710, LPERR03G07550, LPERR03G12720, LPERR03G16990, LPERR03G17320, LPERR03G27960, LPERR03G29350, LPERR03G31310, LPERR04G00320, LPERR04G02250, LPERR04G18050, LPERR04G19040, LPERR05G02670, LPERR05G06790, LPERR05G14790, LPERR06G05260, LPERR06G21410, LPERR07G09480, LPERR07G20040, LPERR08G07730, LPERR08G13060, LPERR08G14480, LPERR08G15130, LPERR08G18680, LPERR09G00780, LPERR09G06050, LPERR09G09600, LPERR09G11270, LPERR09G13790, LPERR10G06540, LPERR10G08170, LPERR10G09480, LPERR10G10480, LPERR10G10530, LPERR11G04730, LPERR11G04740, LPERR11G05040, LPERR11G10870, LPERR11G12370, LPERR11G14130, LPERR11G16070, LPERR12G03370, LPERR12G04250, LPERR12G06380, MCM7